1-deoxy-D-xylulose 5-phosphate biosynthesis in Pseudomonas helleri

Class: Metabolic intermediate biosynthesis. Proteins placed by automatic annotation (unreviewed entries).

Sub-pathway: 1-deoxy-D-xylulose 5-phosphate from D-glyceraldehyde 3-phosphate and pyruvate
Step 1 of 1: 1-deoxy-D-xylulose-5-phosphate synthase (EC 2.2.1.7). Genes: dxs (GHO30_15460, A0A7X2CIX1)
  D-glyceraldehyde 3-phosphate + pyruvate + H(+) = 1-deoxy-D-xylulose 5-phosphate + CO2 [RHEA:12605]
